A KEGG organism pathway
Organism: Vitis vinifera (wine grape) (Eukaryotes > Plants > Eudicots > Grape family)
The steps and any description are KEGG's general ones. This genome's genes are matched to them by orthology.

[Reactions]
* Long-chain aldehyde => Alkane. Long-chain aldehyde <=> Alkane + CO (R09466, EC 4.1.99.5). Catalysed by aldehyde decarbonylase: 100243849, 100250668, 100252221, 100256874, 100261967, 100854413.
* Hexadecanoic acid => 16-Hydroxypalmitate. Hexadecanoic acid + [Reduced NADPH---hemoprotein reductase] + Oxygen <=> 16-Hydroxypalmitate + [Oxidized NADPH---hemoprotein reductase] + H2O (R09451, EC 1.14.14.80, 1.14.-.-). Catalysed by fatty acid omega-hydroxylase: 100247907, 100249915; long-chain fatty acid omega-monooxygenase: 100258457.
* Feruloyl-CoA + 16-Hydroxypalmitate => 16-Feruloyloxypalmitate. Feruloyl-CoA + 16-Hydroxypalmitate <=> CoA + 16-Feruloyloxypalmitate (R09106, EC 2.3.1.188). Catalysed by omega-hydroxypalmitate O-feruloyl transferase: 100256029, 100259393, 100259728, 100267915, 100854389.
* 16-Hydroxypalmitate <=> 16-Oxopalmitate (R09448, EC 1.1.-.-). Catalysed by fatty acid omega-hydroxy dehydrogenase: 100246317.
* 16-Hydroxypalmitate => 10,16-Dihydroxyhexadecanoic acid. 16-Hydroxypalmitate + NADPH + Oxygen + H+ <=> 10,16-Dihydroxyhexadecanoic acid + NADP+ + H2O (R09460, EC 1.14.-.-). Catalysed by cytochrome P450 family 77 subfamily A: 100245465, 100246851.
* (9Z)-Octadecenoic acid => 18-Hydroxyoleate. (9Z)-Octadecenoic acid + [Reduced NADPH---hemoprotein reductase] + Oxygen <=> 18-Hydroxyoleate + [Oxidized NADPH---hemoprotein reductase] + H2O (R09452, EC 1.14.14.80). Catalysed by long-chain fatty acid omega-monooxygenase: 100243236; long-chain fatty acid omega-monooxygenase: 100258457.
* 18-Hydroxyoleate <=> 18-Oxooleate (R09455, EC 1.1.-.-). Catalysed by fatty acid omega-hydroxy dehydrogenase: 100246317.
* 18-Hydroxyoleate => 9,10-Epoxy-18-hydroxystearate. 18-Hydroxyoleate + Lipid hydroperoxide <=> 9,10-Epoxy-18-hydroxystearate + Alcohol (R09463, EC 1.11.2.3). Catalysed by peroxygenase: 100242160, 100264814.
* Docosanoic acid => 22-Hydroxydocosanoate. Docosanoic acid + NADPH + Oxygen + H+ <=> 22-Hydroxydocosanoate + NADP+ + H2O (R09454, EC 1.14.-.-). Catalysed by fatty acid omega-hydroxylase: 100254406.
* 22-Hydroxydocosanoate <=> 22-Oxodocosanoate (R09456, EC 1.1.-.-). Catalysed by fatty acid omega-hydroxy dehydrogenase: 100246317.
* (9Z)-Octadecenoic acid => 9,10-Epoxystearate. (9Z)-Octadecenoic acid + Lipid hydroperoxide <=> 9,10-Epoxystearate + Alcohol (R09462, EC 1.11.2.3). Catalysed by peroxygenase: 100242160, 100264814.
* 9,10-Epoxystearate => 9,10-Epoxy-18-hydroxystearate. 9,10-Epoxystearate + NADPH + Oxygen + H+ <=> 9,10-Epoxy-18-hydroxystearate + NADP+ + H2O (R09453, EC 1.14.-.-). Catalysed by fatty acid omega-hydroxylase: 100259592, 100264774.
* Long-chain acyl-CoA <=> Wax ester (R09474, EC 2.3.1.20). Catalysed by diacylglycerol/phytol O-acyltransferase: 100246358, 100251524, 100253864.
* Long-chain acyl-CoA => Long-chain alcohol. Long-chain acyl-CoA + 2 NADPH + 2 H+ <=> Long-chain alcohol + 2 NADP+ + CoA (R10104, EC 1.2.1.84). Catalysed by alcohol-forming fatty acyl-CoA reductase: 100245182, 100254606, 100259719.

The pathway described above: Cutin, suberine and wax biosynthesis - Vitis vinifera (wine grape)
KEGG pathway vvi00073
Class: Metabolism > Lipid metabolism
